Non-phosphorylated Entner-Doudoroff pathway in Pseudocitrobacter corydidari

Genome GCF_021172065.1 (Gammaproteobacteria); 10 of 11 orthologous groups present.

- Gdh, Glucose 1-dehydrogenase (COG1063; EC 1.1.1.47): G163CM_RS16500 (WP_231825665.1, 409 aa), G163CM_RS18590 (WP_231825918.1, 341 aa), G163CM_RS20880 (WP_231826139.1, 347 aa)
- Gld, Glucose 1-dehydrogenase (COG2303; EC 1.1.5.9): G163CM_RS09100 (WP_231827788.1, 594 aa), G163CM_RS13000 (WP_231825251.1, 554 aa)
- Gnl, Gluconolactonase (COG3386; EC 3.1.1.17): G163CM_RS00340 (WP_231826477.1, 290 aa)
- GntK, Gluconate kinase (COG3265; EC 2.7.1.12): G163CM_RS19455 (WP_015962647.1, 177 aa)
- GntF, Gluconate kinase (COG1070; EC 2.7.1.12): G163CM_RS18245 (WP_231825876.1, 489 aa), G163CM_RS18770 (WP_231825938.1, 501 aa), G163CM_RS18855 (WP_231825951.1, 484 aa)
- Gad, Gluconate dehydratase (COG4948; EC 4.2.1.39): G163CM_RS02715 (WP_231826817.1, 384 aa), G163CM_RS05765 (WP_231827201.1, 398 aa), G163CM_RS05855 (WP_231827216.1, 372 aa), G163CM_RS06435 (WP_113856859.1, 404 aa), G163CM_RS07180 (WP_231827440.1, 321 aa), G163CM_RS22795 (WP_231826381.1, 451 aa), G163CM_RS22800 (WP_041686187.1, 446 aa)
- CutA, Glyceraldehyde dehydrogenase large chain (COG1529; EC 1.2.99.8): G163CM_RS06045 (WP_231827244.1, 732 aa)
- CutB, Glyceraldehyde dehydrogenase medium chain (COG1319; EC 1.2.99.8): G163CM_RS06050 (WP_231827245.1, 316 aa)
- CutC, Glyceraldehyde dehydrogenase small chain (COG2080; EC 1.2.99.8): G163CM_RS06055 (WP_231827246.1, 222 aa)
- GarK, Glycerate 2-kinase (COG1929; EC 2.7.1.165): G163CM_RS20965 (WP_231826153.1, 381 aa), G163CM_RS22805 (WP_231826382.1, 381 aa)
Not found in this genome: GckA (COG2379)
